(R)-pantothenate biosynthesis in Vreelandella zhuhanensis

Class: Cofactor biosynthesis. Proteins placed by automatic annotation (unreviewed entries).

Sub-pathway: (R)-pantoate from 3-methyl-2-oxobutanoate
Step 1 of 2: 3-methyl-2-oxobutanoate hydroxymethyltransferase (EC 2.1.2.11). Genes: panB (GPM19_06300, A0A7X3H1K6)
  (6R)-5,10-methylene-5,6,7,8-tetrahydrofolate + 3-methyl-2-oxobutanoate + H2O = 2-dehydropantoate + (6S)-5,6,7,8-tetrahydrofolate [RHEA:11824]
Step 2 of 2: 2-dehydropantoate 2-reductase (EC 1.1.1.169). Genes: GPM19_14990 (A0A7X3H2S8)
  (R)-pantoate + NADP(+) = 2-dehydropantoate + NADPH + H(+) [RHEA:16233]

Sub-pathway: beta-alanine from L-aspartate
Step 1 of 1: aspartate 1-decarboxylase (EC 4.1.1.11). Genes: panD (GPM19_06310, A0A7X3KRB4)
  L-aspartate + H(+) = beta-alanine + CO2 [RHEA:19497]

Sub-pathway: (R)-pantothenate from (R)-pantoate and beta-alanine
Step 1 of 1: pantoate--beta-alanine ligase (AMP-forming) (EC 6.3.2.1). Genes: panC (GPM19_06305, A0A7X3GZM6)
  (R)-pantoate + beta-alanine + ATP = (R)-pantothenate + AMP + diphosphate + H(+) [RHEA:10912]
